Cysteine biosynthesis in Aquisphaera giovannonii OJF2

Genome GCF_008087625.1 (Planctomycetota); 7 of 8 orthologous groups present.

- CysN, Sulfate adenylyltransferase large subunit (COG2895; EC 2.7.7.4): OJF2_RS32935 (WP_148597616.1, 644 aa)
  sulfate + ATP + H(+) = adenosine 5'-phosphosulfate + diphosphate
- MET3, Sulfate adenylyltransferase small subunit (COG2046; EC 2.7.7.4): OJF2_RS30880 (WP_148597249.1, 568 aa)
  sulfate + ATP + H(+) = adenosine 5'-phosphosulfate + diphosphate
- CysC, Adenylylsulfate kinase (COG0529; EC 2.7.1.25): OJF2_RS30880 (WP_148597249.1, 568 aa), OJF2_RS32935 (WP_148597616.1, 644 aa)
  adenosine 5'-phosphosulfate + ATP = 3'-phosphoadenylyl sulfate + ADP + H(+)
- CysH, Phosphoadenylyl sulfate (PAPS) reductase (COG0175; EC 1.8.4.8): OJF2_RS30870 (WP_148597247.1, 240 aa), OJF2_RS32940 (WP_148597617.1, 305 aa)
  [thioredoxin]-disulfide + sulfite + adenosine 3',5'-bisphosphate + 2 H(+) = [thioredoxin]-dithiol + 3'-phosphoadenylyl sulfate
- CysI, Sulfite reductase beta subunit (hemoprotein) (COG0155; EC 1.8.1.2): OJF2_RS06125 (WP_148592215.1, 595 aa)
  hydrogen sulfide + 3 NADP(+) + 3 H2O = sulfite + 3 NADPH + 4 H(+)
- CysE, Serine acetyltransferase (COG1045; EC 2.3.1.30): OJF2_RS27905 (WP_148596729.1, 320 aa)
  L-serine + acetyl-CoA = O-acetyl-L-serine + CoA
- CysK, Cysteine synthase (COG0031; EC 2.5.1.47): OJF2_RS05640 (WP_148592044.1, 449 aa), OJF2_RS15405 (WP_148594523.1, 311 aa), OJF2_RS31965 (WP_148597442.1, 323 aa), OJF2_RS32365 (WP_148597512.1, 347 aa)
  O-acetyl-L-serine + hydrogen sulfide = L-cysteine + acetate
Not found in this genome: CysJ (COG0369)
